Organism: Niveibacterium umoris. Proteins placed by automatic annotation (unreviewed entries).

Member: 3-deoxy-8-phosphooctulonate synthase (EC 2.5.1.55). Genes: kdsA (GGR36_000564, A0A840BK32)
  D-arabinose 5-phosphate + phosphoenolpyruvate + H2O = 3-deoxy-alpha-D-manno-2-octulosonate-8-phosphate + phosphate [RHEA:14053]

Pathway: lipopolysaccharide biosynthesis (bacterial outer membrane biogenesis) in Niveibacterium umoris.
